Organism: Glonium stellatum. Proteins placed by automatic annotation (unreviewed entries).

Sub-pathway: L-serine from 3-phospho-D-glycerate
Step 1 of 3: phosphoglycerate dehydrogenase (EC 1.1.1.95). Genes: AOQ84DRAFT_142816 (A0A8E2ERJ8)
  (2R)-3-phosphoglycerate + NAD(+) = 3-phosphooxypyruvate + NADH + H(+) [RHEA:12641]
Step 1 of 3: phosphoglycerate dehydrogenase (EC 1.1.1.95); 2-oxoglutarate reductase (EC 1.1.1.399). Genes: AOQ84DRAFT_347022 (A0A8E2JNH1)
  (2R)-3-phosphoglycerate + NAD(+) = 3-phosphooxypyruvate + NADH + H(+) [RHEA:12641]
  (R)-2-hydroxyglutarate + NAD(+) = 2-oxoglutarate + NADH + H(+) [RHEA:49612]
Step 2 of 3: phosphoserine transaminase (EC 2.6.1.52). Genes: AOQ84DRAFT_404808 (A0A8E2JTX0)
  O-phospho-L-serine + 2-oxoglutarate = 3-phosphooxypyruvate + L-glutamate [RHEA:14329]

Not placed at a step:
Other members. Genes: AOQ84DRAFT_326486 (A0A8E2JN03)

Pathway: L-serine biosynthesis (amino-acid biosynthesis) in Glonium stellatum.
